Peptidoglycan biosynthesis in Orrella dioscoreae

Class: Cell wall biogenesis. Proteins placed by automatic annotation (unreviewed entries).

Member: D-alanine--D-alanine ligase (EC 6.3.2.4). Genes: ddl (ODI_R0946, A0A1C3JWS9)
  2 D-alanine + ATP = D-alanyl-D-alanine + ADP + phosphate + H(+) [RHEA:11224]
Member: UDP-N-acetylmuramate dehydrogenase (EC 1.3.1.98). Genes: murB (ODI_R1117, A0A1C3JYQ3)
  UDP-N-acetyl-alpha-D-muramate + NADP(+) = UDP-N-acetyl-3-O-(1-carboxyvinyl)-alpha-D-glucosamine + NADPH + H(+) [RHEA:12248]
Member: glutamate racemase (EC 5.1.1.3). Genes: murI (ODI_R0863, A0A1C3K103)
  L-glutamate = D-glutamate [RHEA:12813]
Member: UDP-N-acetylmuramoyl-L-alanine--D-glutamate ligase (EC 6.3.2.9). Genes: murD (ODI_R0942, A0A1C3JWM6)
  UDP-N-acetyl-alpha-D-muramoyl-L-alanine + D-glutamate + ATP = UDP-N-acetyl-alpha-D-muramoyl-L-alanyl-D-glutamate + ADP + phosphate + H(+) [RHEA:16429]
Member: UDP-N-acetylglucosamine 1-carboxyvinyltransferase (EC 2.5.1.7). Genes: murA (ODI_R0277, A0A1C3K1R7)
  phosphoenolpyruvate + UDP-N-acetyl-alpha-D-glucosamine = UDP-N-acetyl-3-O-(1-carboxyvinyl)-alpha-D-glucosamine + phosphate [RHEA:18681]
Member: UDP-N-acetylmuramate--L-alanine ligase (EC 6.3.2.8). Genes: murC (ODI_R0945, A0A1C3JWK3)
  UDP-N-acetyl-alpha-D-muramate + L-alanine + ATP = UDP-N-acetyl-alpha-D-muramoyl-L-alanine + ADP + phosphate + H(+) [RHEA:23372]
Member: UDP-N-acetylmuramoyl-L-alanyl-D-glutamate--2,6-diaminopimelate ligase (EC 6.3.2.13); UDP-N-acetylmuramoyl-tripeptide--D-alanyl-D-alanine ligase (EC 6.3.2.10). Genes: murE (ODI_R0940, A0A1C3JWZ0)
  UDP-N-acetyl-alpha-D-muramoyl-L-alanyl-D-glutamate + meso-2,6-diaminopimelate + ATP = UDP-N-acetyl-alpha-D-muramoyl-L-alanyl-gamma-D-glutamyl-meso-2,6-diaminopimelate + ADP + phosphate + H(+) [RHEA:23676]
  D-alanyl-D-alanine + UDP-N-acetyl-alpha-D-muramoyl-L-alanyl-gamma-D-glutamyl-meso-2,6-diaminopimelate + ATP = UDP-N-acetyl-alpha-D-muramoyl-L-alanyl-gamma-D-glutamyl-meso-2,6-diaminopimeloyl-D-alanyl-D-alanine + ADP + phosphate + H(+) [RHEA:28374]
Member: peptidoglycan glycosyltransferase (EC 2.4.99.28). Genes: ftsW (ODI_R0943, A0A1C3JWX4), mrdB (ODI_R4062, A0A1C3JYZ5), ODI_R1768 (A0A1C3K150), mtgA (ODI_R0679, A0A1C3K590), ODI_R4398 (A0A1C3K6L0)
  [GlcNAc-(1->4)-Mur2Ac(oyl-L-Ala-gamma-D-Glu-L-Lys-D-Ala-D-Ala)](n)-di-trans,octa-cis-undecaprenyl diphosphate + beta-D-GlcNAc-(1->4)-Mur2Ac(oyl-L-Ala-gamma-D-Glu-L-Lys-D-Ala-D-Ala)-di-trans,octa-cis-undecaprenyl diphosphate = [GlcNAc-(1->4)-Mur2Ac(oyl-L-Ala-gamma-D-Glu-L-Lys-D-Ala-D-Ala)](n+1)-di-trans,octa-cis-undecaprenyl diphosphate + di-trans,octa-cis-undecaprenyl diphosphate + H(+) [RHEA:23708]
Member: phospho-N-acetylmuramoyl-pentapeptide-transferase (EC 2.7.8.13). Genes: mraY (ODI_R0941, A0A1C3JWV2)
  UDP-N-acetyl-alpha-D-muramoyl-L-alanyl-gamma-D-glutamyl-meso-2,6-diaminopimeloyl-D-alanyl-D-alanine + di-trans,octa-cis-undecaprenyl phosphate = di-trans,octa-cis-undecaprenyl diphospho-N-acetyl-alpha-D-muramoyl-L-alanyl-D-glutamyl-meso-2,6-diaminopimeloyl-D-alanyl-D-alanine + UMP [RHEA:28386]
Member: undecaprenyldiphospho-muramoylpentapeptide beta-N-acetylglucosaminyltransferase (EC 2.4.1.227). Genes: murG (ODI_R0944, A0A1C3JX23)
  di-trans,octa-cis-undecaprenyl diphospho-N-acetyl-alpha-D-muramoyl-L-alanyl-D-glutamyl-meso-2,6-diaminopimeloyl-D-alanyl-D-alanine + UDP-N-acetyl-alpha-D-glucosamine = di-trans,octa-cis-undecaprenyl diphospho-[N-acetyl-alpha-D-glucosaminyl-(1->4)]-N-acetyl-alpha-D-muramoyl-L-alanyl-D-glutamyl-meso-2,6-diaminopimeloyl-D-alanyl-D-alanine + UDP + H(+) [RHEA:31227]
Other members. Genes: ftsI (ODI_R0939, A0A1C3JWP7), mrdA (ODI_R4063, A0A1C3JZ81), murJ (ODI_R1755, A0A1C3K1Y6), ODI_R4322 (A0A1C3K699)
